One subsystem of EMBL GEMs Tropicibacter multivorans CECT 7557, a genome-scale metabolic model of Tropicibacter multivorans CECT 7557: 5 reactions and 5 genes.
The model file names no subsystems; reactions are grouped by the subsystem or pathway that their identifiers have in BiGG, VMH, KEGG or MetaCyc, so a group may be only a fragment of its pathway.

1. Adenosine 5'-phosphosulfate reductase;, EC 1.8.4.10
   Adenosine 5'-phosphosulfate + Reduced thioredoxin → AMP + 2 H+ + Sulfite + Oxidized thioredoxin  (cytosol)
   Genes: WP_058290973.1

2. Sulfite reductase (NADPH2), EC 1.8.1.2
   5 H+ + 3 NADPH + Sulfite → 3 H2O + Hydrogen sulfide + 3 NADP+  (cytosol)
   Genes: WP_058289570.1 and WP_058290974.1

3. FMNH2 dependent monooxygenase
   Reduced FMN + O2 + Taurine → Aminoacetaldehyde + FMN + H+ + H2O + Sulfite  (cytosol)
   Genes: WP_058289655.1

4. Aminoacetaldehyde oxidation
   Aminoacetaldehyde + H2O + NAD+ → Glycine + 2 H+ + NADH  (cytosol)
   Genes: WP_058289227.1

5. Metanesulfonate reductase  NADPH2, EC 1.8.2.2
   3 H2O + 3 NADP+ + Methanethiol ⇌ 4 H+ + Methanesulfonate + 3 NADPH  (cytosol)

Subsystem: Sulfur metabolism